Chorismate biosynthesis in Methanobrevibacter thaueri

Class: Metabolic intermediate biosynthesis. Proteins placed by automatic annotation (unreviewed entries).

Sub-pathway: chorismate from D-erythrose 4-phosphate and phosphoenolpyruvate
Step 3 of 7: 3-dehydroquinate dehydratase (EC 4.2.1.10). Genes: aroD (MBBTH_08740, A0A315XMR0)
  3-dehydroquinate = 3-dehydroshikimate + H2O [RHEA:21096]
Step 4 of 7: shikimate dehydrogenase (NADP(+)) (EC 1.1.1.25). Genes: ydiB (MBBTH_17680, A0A315XKE8)
  shikimate + NADP(+) = 3-dehydroshikimate + NADPH + H(+) [RHEA:17737]
Step 5 of 7: shikimate kinase (EC 2.7.1.71). Genes: thrB_2 (MBBTH_12210, A0A315XLB2)
  shikimate + ATP = 3-phosphoshikimate + ADP + H(+) [RHEA:13121]
Step 6 of 7: 3-phosphoshikimate 1-carboxyvinyltransferase (EC 2.5.1.19). Genes: aroA (MBBTH_08410, A0A315XNP2)
  3-phosphoshikimate + phosphoenolpyruvate = 5-O-(1-carboxyvinyl)-3-phosphoshikimate + phosphate [RHEA:21256]
Step 7 of 7: chorismate synthase (EC 4.2.3.5). Genes: aroC (MBBTH_02730, A0A315XSM9)
  5-O-(1-carboxyvinyl)-3-phosphoshikimate = chorismate + phosphate [RHEA:21020]
